A KEGG organism pathway
Organism: Streptomyces phaeoluteigriseus (Prokaryotes > Bacteria > Actinomycetota > Streptomyces)
Projected from a reference pathway through KEGG orthologs, so not all of it need apply to this organism.

Reactions:
- 1-Hydroxymethylnaphthalene => 1-Naphthaldehyde. 1-Hydroxymethylnaphthalene + NAD+ <=> 1-Naphthaldehyde + NADH + H+ (R06917, EC 1.1.1.1). Catalysed by S-(hydroxymethyl)glutathione dehydrogenase / alcohol dehydrogenase: NFX46_32320, NFX46_29090; alcohol dehydrogenase, propanol-preferring: adhP (NFX46_23030).
- (2-Naphthyl)methanol => 2-Naphthaldehyde. (2-Naphthyl)methanol + NAD+ <=> 2-Naphthaldehyde + NADH + H+ (R06927, EC 1.1.1.1). Catalysed by S-(hydroxymethyl)glutathione dehydrogenase / alcohol dehydrogenase: NFX46_32320, NFX46_29090; alcohol dehydrogenase, propanol-preferring: adhP.

This pathway is Naphthalene degradation - Streptomyces phaeoluteigriseus.
KEGG pathway sphw00626
Class: Metabolism > Xenobiotics biodegradation and metabolism
